A pathway in Sus scrofa.

Steps of the pathway (the order is not curated; it follows the arrows of the diagram):
1. [Fatty acid synthesis] -> Fatty acyl CoA (dashed line)
2. Fatty acyl CoA => Acyl dihydroxyacetone phosphate (catalysed by (GNPAT, AGPS))
3. Acyl dihydroxyacetone phosphate => Lysophosphatidic acid (catalysed by AYR1)
4. Lysophosphatidic acid => Phosphatidic acid (catalysed by (AGPAT1, AGPAT2, AGPAT5, AGPAT3, AGPAT4))
5. Phosphatidic acid => Diacylglycerol (catalysed by (PPAP2B (PLPP3), PLPP1, PLPP2))
6. Diacylglycerol => Triacylglycerol (catalysed by (DGAT2, DGAT1))
7. Triacylglycerol => Monoacylglycerol (catalysed by (LIPF, LPL, PNPLA2, LIPC, LIPE); dashed line)
8. Monoacylglycerol => Diacylglycerol (catalysed by (MOGAT1 (LOC100624333), MOGAT2, MOGAT3))
9. Fatty acyl CoA => Lysophosphatidic acid (catalysed by GPAM)
10. Fatty acyl CoA => Triacylglycerol (catalysed by (DGAT2, DGAT1))
11. Dihydroxyacetone phosphate => Acyl dihydroxyacetone phosphate (catalysed by (GNPAT, AGPS))
12. Dihydroxyacetone phosphate => Glycerol-3-phosphate (catalysed by GPD1)
13. Glycerol-3-phosphate => Lysophosphatidic acid
14. Glycerol => Glycerol-3-phosphate (catalysed by (GK, GK2))

Gene products (22): PLPP3, GPD1, DGAT2, AGPAT1, PLPP1, LOC100624333, GNPAT, GK, PLPP2, AGPAT2, LPL, GPAM, MOGAT2, PNPLA2, AGPS, AGPAT5, GK2, DGAT1, LIPC, AGPAT3, LIPE, AGPAT4

Small molecules: Diacylglycerol, Acyl dihydroxyacetone phosphate, Fatty acyl CoA, Glycerol, Triacylglycerol, Monoacylglycerol, Phosphatidic acid, Dihydroxyacetone phosphate, Lysophosphatidic acid, Glycerol-3-phosphate

Pathway name: Triacylglyceride synthesis
Sus scrofa pathway, WikiPathways WP325
This pathway was inferred from Homo sapiens pathway WP325.gpml (WP325_r129570) with a 84.0% conversion rate.
Classified as: triacylglycerol biosynthetic pathway

Triacylglyceride (or triglyceride) is a major component of skin oils, animal and vegetable fats, and supports the transfer of adipose and glucose between the liver and circulatory system. Triacylglyceride is synthesized from glycerol and three fatty acids. The terminal step of synthesis is performed by Diglyceride acyltransferase (DGAT).

Linked pathways: Fatty acid synthesis
Diagram labels: Only 1 of these enzymes is needed; Degradation path